Organism: Homo sapiens

Predicted complexes listed under this subunit:
[this subunit], CCAR1 [hu.MAP]
[this subunit], LAMB2 [hu.MAP]
LAMB1, [this subunit] [hu.MAP3]
LAMB1, [this subunit], NTF3, KCTD18, METTL5 [hu.MAP3]
LAMB4, LAMA5, [this subunit], AGA, LAMB2, CCAR1 [hu.MAP2]
LAMA5, LAMB1, [this subunit], LAMB2, EEA1, UGGT2 [hu.MAP2]
LAMB4, LAMA5, LAMB1, [this subunit], AGA, LAMB2, EEA1 [hu.MAP2]
LAMB4, LAMA5, LAMB1, [this subunit], AGA, LAMB2, EEA1, UGGT2 [hu.MAP2]
MAN2B1, SPINK4, IGSF3, LAMB1, [this subunit], NID1, IDO1, LAMA1, BTD, NID2, LAMA4, LAMA3, PPT2, LAMC3 [hu.MAP3]

Subunit: LAMC1